LOC_Os04g32790 targets (part 6 of 11)
Oryza sativa Japonica Group, PlantRegMap

Genes with the motif in their promoter, continued:
LOC_Os05g32940, LOC_Os05g32980, LOC_Os05g33010, LOC_Os05g33020, LOC_Os05g33050, LOC_Os05g33070, LOC_Os05g33080, LOC_Os05g33130, LOC_Os05g33230, LOC_Os05g33240, LOC_Os05g33260, LOC_Os05g33290, LOC_Os05g33300, LOC_Os05g33320, LOC_Os05g33330, LOC_Os05g33440, LOC_Os05g33450, LOC_Os05g33460, LOC_Os05g33470, LOC_Os05g33480, LOC_Os05g33500, LOC_Os05g33510, LOC_Os05g33514, LOC_Os05g33530, LOC_Os05g33610,
LOC_Os05g33644, LOC_Os05g33660, LOC_Os05g33670, LOC_Os05g33680, LOC_Os05g33720, LOC_Os05g33760, LOC_Os05g33770, LOC_Os05g33900, LOC_Os05g33990, LOC_Os05g34000, LOC_Os05g34020, LOC_Os05g34040, LOC_Os05g34060, LOC_Os05g34070, LOC_Os05g34120, LOC_Os05g34130, LOC_Os05g34140, LOC_Os05g34190, LOC_Os05g34220, LOC_Os05g34280, LOC_Os05g34290, LOC_Os05g34340, LOC_Os05g34470, LOC_Os05g34490, LOC_Os05g34530,
LOC_Os05g34550, LOC_Os05g34560, LOC_Os05g34570, LOC_Os05g34600, LOC_Os05g34640, LOC_Os05g34660, LOC_Os05g34690, LOC_Os05g34730, LOC_Os05g34770, LOC_Os05g34800, LOC_Os05g34810, LOC_Os05g34820, LOC_Os05g34880, LOC_Os05g34890, LOC_Os05g34900, LOC_Os05g34910, LOC_Os05g34914, LOC_Os05g34920, LOC_Os05g34950, LOC_Os05g34970, LOC_Os05g35040, LOC_Os05g35070, LOC_Os05g35080, LOC_Os05g35110, LOC_Os05g35160,
LOC_Os05g35290, LOC_Os05g35300, LOC_Os05g35350, LOC_Os05g35360, LOC_Os05g35370, LOC_Os05g35420, LOC_Os05g35430, LOC_Os05g35450, LOC_Os05g35540, LOC_Os05g35550, LOC_Os05g35560, LOC_Os05g35580, LOC_Os05g35620, LOC_Os05g35630, LOC_Os05g35720, LOC_Os05g35770, LOC_Os05g35780, LOC_Os05g35800, LOC_Os05g35810, LOC_Os05g35820, LOC_Os05g35870, LOC_Os05g35900, LOC_Os05g35920, LOC_Os05g35950, LOC_Os05g35980,
LOC_Os05g36000, LOC_Os05g36020, LOC_Os05g36030, LOC_Os05g36050, LOC_Os05g36080, LOC_Os05g36140, LOC_Os05g36150, LOC_Os05g36230, LOC_Os05g36330, LOC_Os05g36380, LOC_Os05g36900, LOC_Os05g36940, LOC_Os05g36960, LOC_Os05g36994, LOC_Os05g37000, LOC_Os05g37010, LOC_Os05g37050, LOC_Os05g37090, LOC_Os05g37110, LOC_Os05g37140, LOC_Os05g37160, LOC_Os05g37170, LOC_Os05g37180, LOC_Os05g37320, LOC_Os05g37330,
LOC_Os05g37340, LOC_Os05g37400, LOC_Os05g37480, LOC_Os05g37490, LOC_Os05g37510, LOC_Os05g37530, LOC_Os05g37580, LOC_Os05g37590, LOC_Os05g37610, LOC_Os05g37650, LOC_Os05g37670, LOC_Os05g37680, LOC_Os05g37720, LOC_Os05g37760, LOC_Os05g37810, LOC_Os05g37860, LOC_Os05g37884, LOC_Os05g37920, LOC_Os05g37940, LOC_Os05g38000, LOC_Os05g38020, LOC_Os05g38040, LOC_Os05g38110, LOC_Os05g38130, LOC_Os05g38190,
LOC_Os05g38210, LOC_Os05g38219, LOC_Os05g38250, LOC_Os05g38280, LOC_Os05g38290, LOC_Os05g38300, LOC_Os05g38320, LOC_Os05g38330, LOC_Os05g38360, LOC_Os05g38390, LOC_Os05g38400, LOC_Os05g38440, LOC_Os05g38480, LOC_Os05g38490, LOC_Os05g38500, LOC_Os05g38520, LOC_Os05g38530, LOC_Os05g38580, LOC_Os05g38600, LOC_Os05g38620, LOC_Os05g38650, LOC_Os05g38670, LOC_Os05g38680, LOC_Os05g38690, LOC_Os05g38700,
LOC_Os05g38710, LOC_Os05g38730, LOC_Os05g38750, LOC_Os05g38780, LOC_Os05g38810, LOC_Os05g38850, LOC_Os05g38860, LOC_Os05g38870, LOC_Os05g38890, LOC_Os05g39080, LOC_Os05g39100, LOC_Os05g39120, LOC_Os05g39160, LOC_Os05g39170, LOC_Os05g39200, LOC_Os05g39210, LOC_Os05g39230, LOC_Os05g39260, LOC_Os05g39360, LOC_Os05g39370, LOC_Os05g39374, LOC_Os05g39400, LOC_Os05g39450, LOC_Os05g39500, LOC_Os05g39520,
LOC_Os05g39530, LOC_Os05g39590, LOC_Os05g39610, LOC_Os05g39650, LOC_Os05g39750, LOC_Os05g39800, LOC_Os05g39840, LOC_Os05g39850, LOC_Os05g39880, LOC_Os05g39940, LOC_Os05g39960, LOC_Os05g39970, LOC_Os05g39980, LOC_Os05g40000, LOC_Os05g40020, LOC_Os05g40030, LOC_Os05g40050, LOC_Os05g40060, LOC_Os05g40110, LOC_Os05g40120, LOC_Os05g40130, LOC_Os05g40180, LOC_Os05g40230, LOC_Os05g40285, LOC_Os05g40290,
LOC_Os05g40300, LOC_Os05g40330, LOC_Os05g40430, LOC_Os05g40490, LOC_Os05g40530, LOC_Os05g40560, LOC_Os05g40570, LOC_Os05g40580, LOC_Os05g40590, LOC_Os05g40620, LOC_Os05g40640, LOC_Os05g40650, LOC_Os05g40700, LOC_Os05g40720, LOC_Os05g40730, LOC_Os05g40740, LOC_Os05g40750, LOC_Os05g40800, LOC_Os05g40820, LOC_Os05g40860, LOC_Os05g40880, LOC_Os05g40890, LOC_Os05g40900, LOC_Os05g40990, LOC_Os05g41080,
LOC_Os05g41100, LOC_Os05g41110, LOC_Os05g41120, LOC_Os05g41130, LOC_Os05g41166, LOC_Os05g41190, LOC_Os05g41220, LOC_Os05g41250, LOC_Os05g41270, LOC_Os05g41300, LOC_Os05g41380, LOC_Os05g41400, LOC_Os05g41440, LOC_Os05g41480, LOC_Os05g41490, LOC_Os05g41530, LOC_Os05g41550, LOC_Os05g41570, LOC_Os05g41590, LOC_Os05g41670, LOC_Os05g41690, LOC_Os05g41700, LOC_Os05g41710, LOC_Os05g41720, LOC_Os05g41730,
LOC_Os05g41760, LOC_Os05g41795, LOC_Os05g41800, LOC_Os05g41820, LOC_Os05g41840, LOC_Os05g41880, LOC_Os05g41910, LOC_Os05g41940, LOC_Os05g41950, LOC_Os05g41960, LOC_Os05g41980, LOC_Os05g42010, LOC_Os05g42080, LOC_Os05g42110, LOC_Os05g42120, LOC_Os05g42140, LOC_Os05g42170, LOC_Os05g42200, LOC_Os05g42230, LOC_Os05g42240, LOC_Os05g42330, LOC_Os05g42340, LOC_Os05g42360, LOC_Os05g42940, LOC_Os05g42980,
LOC_Os05g43040, LOC_Os05g43050, LOC_Os05g43070, LOC_Os05g43130, LOC_Os05g43140, LOC_Os05g43170, LOC_Os05g43180, LOC_Os05g43210, LOC_Os05g43280, LOC_Os05g43330, LOC_Os05g43400, LOC_Os05g43440, LOC_Os05g43460, LOC_Os05g43590, LOC_Os05g43640, LOC_Os05g43650, LOC_Os05g43670, LOC_Os05g43690, LOC_Os05g43720, LOC_Os05g43800, LOC_Os05g43810, LOC_Os05g43860, LOC_Os05g43880, LOC_Os05g43890, LOC_Os05g43950,
LOC_Os05g43960, LOC_Os05g43970, LOC_Os05g44020, LOC_Os05g44060, LOC_Os05g44090, LOC_Os05g44110, LOC_Os05g44200, LOC_Os05g44220, LOC_Os05g44260, LOC_Os05g44330, LOC_Os05g44350, LOC_Os05g44390, LOC_Os05g44480, LOC_Os05g44530, LOC_Os05g44550, LOC_Os05g44580, LOC_Os05g44650, LOC_Os05g44690, LOC_Os05g44710, LOC_Os05g44720, LOC_Os05g44750, LOC_Os05g44780, LOC_Os05g44792, LOC_Os05g44800, LOC_Os05g44890,
LOC_Os05g44916, LOC_Os05g44922, LOC_Os05g44940, LOC_Os05g44950, LOC_Os05g44970, LOC_Os05g44980, LOC_Os05g44990, LOC_Os05g45030, LOC_Os05g45040, LOC_Os05g45060, LOC_Os05g45070, LOC_Os05g45110, LOC_Os05g45220, LOC_Os05g45230, LOC_Os05g45270, LOC_Os05g45280, LOC_Os05g45310, LOC_Os05g45320, LOC_Os05g45340, LOC_Os05g45350, LOC_Os05g45360, LOC_Os05g45370, LOC_Os05g45400, LOC_Os05g45410, LOC_Os05g45450,
LOC_Os05g45500, LOC_Os05g45510, LOC_Os05g45520, LOC_Os05g45560, LOC_Os05g45570, LOC_Os05g45580, LOC_Os05g45590, LOC_Os05g45600, LOC_Os05g45610, LOC_Os05g45640, LOC_Os05g45650, LOC_Os05g45760, LOC_Os05g45779, LOC_Os05g45850, LOC_Os05g45880, LOC_Os05g45890, LOC_Os05g45910, LOC_Os05g45920, LOC_Os05g45940, LOC_Os05g45950, LOC_Os05g46040, LOC_Os05g46070, LOC_Os05g46100, LOC_Os05g46110, LOC_Os05g46120,
LOC_Os05g46130, LOC_Os05g46140, LOC_Os05g46170, LOC_Os05g46180, LOC_Os05g46200, LOC_Os05g46210, LOC_Os05g46220, LOC_Os05g46280, LOC_Os05g46290, LOC_Os05g46300, LOC_Os05g46320, LOC_Os05g46330, LOC_Os05g46360, LOC_Os05g46390, LOC_Os05g46430, LOC_Os05g46440, LOC_Os05g46450, LOC_Os05g46520, LOC_Os05g46550, LOC_Os05g46560, LOC_Os05g46570, LOC_Os05g46650, LOC_Os05g46700, LOC_Os05g46740, LOC_Os05g46750,
LOC_Os05g46760, LOC_Os05g46800, LOC_Os05g46930, LOC_Os05g46950, LOC_Os05g47480, LOC_Os05g47490, LOC_Os05g47510, LOC_Os05g47520, LOC_Os05g47620, LOC_Os05g47630, LOC_Os05g47640, LOC_Os05g47650, LOC_Os05g47660, LOC_Os05g47670, LOC_Os05g47720, LOC_Os05g47770, LOC_Os05g47810, LOC_Os05g47830, LOC_Os05g47870, LOC_Os05g47890, LOC_Os05g47930, LOC_Os05g47940, LOC_Os05g47970, LOC_Os05g48040, LOC_Os05g48050,
LOC_Os05g48070, LOC_Os05g48100, LOC_Os05g48120, LOC_Os05g48180, LOC_Os05g48200, LOC_Os05g48220, LOC_Os05g48240, LOC_Os05g48250, LOC_Os05g48260, LOC_Os05g48290, LOC_Os05g48300, LOC_Os05g48310, LOC_Os05g48320, LOC_Os05g48340, LOC_Os05g48350, LOC_Os05g48360, LOC_Os05g48410, LOC_Os05g48422, LOC_Os05g48430, LOC_Os05g48450, LOC_Os05g48510, LOC_Os05g48520, LOC_Os05g48540, LOC_Os05g48580, LOC_Os05g48610,
LOC_Os05g48650, LOC_Os05g48670, LOC_Os05g48750, LOC_Os05g48790, LOC_Os05g48800, LOC_Os05g48840, LOC_Os05g48880, LOC_Os05g48890, LOC_Os05g48900, LOC_Os05g48940, LOC_Os05g49030, LOC_Os05g49050, LOC_Os05g49070, LOC_Os05g49100, LOC_Os05g49140, LOC_Os05g49164, LOC_Os05g49170, LOC_Os05g49210, LOC_Os05g49230, LOC_Os05g49250, LOC_Os05g49260, LOC_Os05g49290, LOC_Os05g49310, LOC_Os05g49320, LOC_Os05g49330,
LOC_Os05g49340, LOC_Os05g49470, LOC_Os05g49490, LOC_Os05g49500, LOC_Os05g49560, LOC_Os05g49620, LOC_Os05g49640, LOC_Os05g49650, LOC_Os05g49660, LOC_Os05g49670, LOC_Os05g49760, LOC_Os05g49790, LOC_Os05g49800, LOC_Os05g49810, LOC_Os05g49860, LOC_Os05g49890, LOC_Os05g49940, LOC_Os05g49960, LOC_Os05g49980, LOC_Os05g50020, LOC_Os05g50050, LOC_Os05g50090, LOC_Os05g50120, LOC_Os05g50160, LOC_Os05g50180,
LOC_Os05g50220, LOC_Os05g50240, LOC_Os05g50310, LOC_Os05g50330, LOC_Os05g50370, LOC_Os05g50400, LOC_Os05g50410, LOC_Os05g50420, LOC_Os05g50440, LOC_Os05g50450, LOC_Os05g50460, LOC_Os05g50480, LOC_Os05g50640, LOC_Os05g50650, LOC_Os05g50654, LOC_Os05g50690, LOC_Os05g50700, LOC_Os05g50770, LOC_Os05g50800, LOC_Os05g50810, LOC_Os05g50820, LOC_Os05g50840, LOC_Os05g50850, LOC_Os05g50880, LOC_Os05g50900,
LOC_Os05g50910, LOC_Os05g50930, LOC_Os05g50950, LOC_Os05g51080, LOC_Os05g51100, LOC_Os05g51110, LOC_Os05g51119, LOC_Os05g51250, LOC_Os05g51380, LOC_Os05g51390, LOC_Os05g51400, LOC_Os05g51430, LOC_Os05g51640, LOC_Os05g51650, LOC_Os05g51660, LOC_Os05g51730, LOC_Os05g51754, LOC_Os05g51760, LOC_Os05g51790, LOC_Os05g51810, LOC_Os05g51820, LOC_Os05g51830, LOC_Os05g51850, LOC_Os05g51870, LOC_Os05g51920,
LOC_Os05g51940, LOC_Os05g51960, LOC_Os05g51970, LOC_Os05g52080, LOC_Os06g01010, LOC_Os06g01040, LOC_Os06g01070, LOC_Os06g01130, LOC_Os06g01140, LOC_Os06g01160, LOC_Os06g01170, LOC_Os06g01180, LOC_Os06g01190, LOC_Os06g01200, LOC_Os06g01210, LOC_Os06g01240, LOC_Os06g01320, LOC_Os06g01370, LOC_Os06g01430, LOC_Os06g01460, LOC_Os06g01470, LOC_Os06g01510, LOC_Os06g01520, LOC_Os06g01620, LOC_Os06g01640,
LOC_Os06g01650, LOC_Os06g01670, LOC_Os06g01750, LOC_Os06g01770, LOC_Os06g01810, LOC_Os06g01820, LOC_Os06g01830, LOC_Os06g01860, LOC_Os06g01890, LOC_Os06g01920, LOC_Os06g01960, LOC_Os06g01980, LOC_Os06g02100, LOC_Os06g02110, LOC_Os06g02120, LOC_Os06g02160, LOC_Os06g02240, LOC_Os06g02270, LOC_Os06g02330, LOC_Os06g02340, LOC_Os06g02350, LOC_Os06g02360, LOC_Os06g02440, LOC_Os06g02480, LOC_Os06g02510,
LOC_Os06g02590, LOC_Os06g02600, LOC_Os06g02610, LOC_Os06g02660, LOC_Os06g02670, LOC_Os06g02680, LOC_Os06g02690, LOC_Os06g02710, LOC_Os06g02730, LOC_Os06g02760, LOC_Os06g02770, LOC_Os06g02840, LOC_Os06g02860, LOC_Os06g02930, LOC_Os06g03010, LOC_Os06g03030, LOC_Os06g03070, LOC_Os06g03110, LOC_Os06g03130, LOC_Os06g03160, LOC_Os06g03165, LOC_Os06g03270, LOC_Os06g03290, LOC_Os06g03330, LOC_Os06g03340,
LOC_Os06g03350, LOC_Os06g03370, LOC_Os06g03410, LOC_Os06g03430, LOC_Os06g03450, LOC_Os06g03500, LOC_Os06g03570, LOC_Os06g03590, LOC_Os06g03600, LOC_Os06g03610, LOC_Os06g03620, LOC_Os06g03650, LOC_Os06g03676, LOC_Os06g03720, LOC_Os06g03770, LOC_Os06g03790, LOC_Os06g03810, LOC_Os06g03850, LOC_Os06g03860, LOC_Os06g03880, LOC_Os06g03910, LOC_Os06g03920, LOC_Os06g03940, LOC_Os06g03980, LOC_Os06g04000,
LOC_Os06g04010, LOC_Os06g04040, LOC_Os06g04150, LOC_Os06g04169, LOC_Os06g04190, LOC_Os06g04195, LOC_Os06g04210, LOC_Os06g04280, LOC_Os06g04290, LOC_Os06g04350, LOC_Os06g04380, LOC_Os06g04390, LOC_Os06g04399, LOC_Os06g04410, LOC_Os06g04420, LOC_Os06g04440, LOC_Os06g04450, LOC_Os06g04460, LOC_Os06g04490, LOC_Os06g04510, LOC_Os06g04520, LOC_Os06g04540, LOC_Os06g04560, LOC_Os06g04580, LOC_Os06g04600,
LOC_Os06g04630, LOC_Os06g04650, LOC_Os06g04660, LOC_Os06g04670, LOC_Os06g04722, LOC_Os06g04780, LOC_Os06g04820, LOC_Os06g04830, LOC_Os06g04840, LOC_Os06g04900, LOC_Os06g04910, LOC_Os06g04920, LOC_Os06g04960, LOC_Os06g04980, LOC_Os06g05070, LOC_Os06g05090, LOC_Os06g05100, LOC_Os06g05110, LOC_Os06g05140, LOC_Os06g05180, LOC_Os06g05190, LOC_Os06g05240, LOC_Os06g05250, LOC_Os06g05260, LOC_Os06g05300,
LOC_Os06g05350, LOC_Os06g05368, LOC_Os06g05390, LOC_Os06g05410, LOC_Os06g05424, LOC_Os06g05490, LOC_Os06g05530, LOC_Os06g05540, LOC_Os06g05570, LOC_Os06g05600, LOC_Os06g05620, LOC_Os06g05640, LOC_Os06g05650, LOC_Os06g05670, LOC_Os06g05710, LOC_Os06g05740, LOC_Os06g05750, LOC_Os06g05860, LOC_Os06g05910, LOC_Os06g05920, LOC_Os06g05950, LOC_Os06g05960, LOC_Os06g05980, LOC_Os06g06014, LOC_Os06g06080,
LOC_Os06g06115, LOC_Os06g06130, LOC_Os06g06180, LOC_Os06g06190, LOC_Os06g06230, LOC_Os06g06240, LOC_Os06g06260, LOC_Os06g06270, LOC_Os06g06330, LOC_Os06g06340, LOC_Os06g06370, LOC_Os06g06410, LOC_Os06g06420, LOC_Os06g06450, LOC_Os06g06470, LOC_Os06g06480, LOC_Os06g06510, LOC_Os06g06520, LOC_Os06g06530, LOC_Os06g06540, LOC_Os06g06550, LOC_Os06g06580, LOC_Os06g06590, LOC_Os06g06600, LOC_Os06g06620,
LOC_Os06g06650, LOC_Os06g06660, LOC_Os06g06670, LOC_Os06g06680, LOC_Os06g06690, LOC_Os06g06700, LOC_Os06g06710, LOC_Os06g06720, LOC_Os06g06730, LOC_Os06g06740, LOC_Os06g06770, LOC_Os06g06780, LOC_Os06g06870, LOC_Os06g06900, LOC_Os06g06910, LOC_Os06g06950, LOC_Os06g06970, LOC_Os06g06980, LOC_Os06g07060, LOC_Os06g07070, LOC_Os06g07090, LOC_Os06g07110, LOC_Os06g07120, LOC_Os06g07140, LOC_Os06g07150,
LOC_Os06g07160, LOC_Os06g07180, LOC_Os06g07190, LOC_Os06g07210, LOC_Os06g07230, LOC_Os06g07270, LOC_Os06g07300, LOC_Os06g07340, LOC_Os06g07350, LOC_Os06g07390, LOC_Os06g07430, LOC_Os06g07460, LOC_Os06g07474, LOC_Os06g07480, LOC_Os06g07490, LOC_Os06g07570, LOC_Os06g07580, LOC_Os06g07590, LOC_Os06g07620, LOC_Os06g07650, LOC_Os06g07660, LOC_Os06g07670, LOC_Os06g07700, LOC_Os06g07710, LOC_Os06g07770,
LOC_Os06g07780, LOC_Os06g07800, LOC_Os06g07810, LOC_Os06g07820, LOC_Os06g07860, LOC_Os06g07869, LOC_Os06g07878, LOC_Os06g07887, LOC_Os06g07896, LOC_Os06g07905, LOC_Os06g07960, LOC_Os06g07969, LOC_Os06g07978, LOC_Os06g08005, LOC_Os06g08070, LOC_Os06g08080, LOC_Os06g08110, LOC_Os06g08140, LOC_Os06g08170, LOC_Os06g08180, LOC_Os06g08200, LOC_Os06g08250, LOC_Os06g08290, LOC_Os06g08300, LOC_Os06g08320,
LOC_Os06g08350, LOC_Os06g08380, LOC_Os06g08390, LOC_Os06g08410, LOC_Os06g08460, LOC_Os06g08500, LOC_Os06g08510, LOC_Os06g08520, LOC_Os06g08564, LOC_Os06g08620, LOC_Os06g08660, LOC_Os06g08670, LOC_Os06g08730, LOC_Os06g08740, LOC_Os06g08760, LOC_Os06g08800, LOC_Os06g08820, LOC_Os06g08830, LOC_Os06g08840, LOC_Os06g08870, LOC_Os06g08890, LOC_Os06g08900, LOC_Os06g08920, LOC_Os06g08940, LOC_Os06g08960,
LOC_Os06g08990, LOC_Os06g09000, LOC_Os06g09020, LOC_Os06g09030, LOC_Os06g09040, LOC_Os06g09050, LOC_Os06g09060, LOC_Os06g09080, LOC_Os06g09090, LOC_Os06g09110, LOC_Os06g09160, LOC_Os06g09220, LOC_Os06g09290, LOC_Os06g09380, LOC_Os06g09400, LOC_Os06g09550, LOC_Os06g09570, LOC_Os06g09600, LOC_Os06g09620, LOC_Os06g09630, LOC_Os06g09640, LOC_Os06g09650, LOC_Os06g09660, LOC_Os06g09800, LOC_Os06g09810,
LOC_Os06g09830, LOC_Os06g09840, LOC_Os06g09860, LOC_Os06g09930, LOC_Os06g09940, LOC_Os06g09950, LOC_Os06g09960, LOC_Os06g10060, LOC_Os06g10170, LOC_Os06g10210, LOC_Os06g10220, LOC_Os06g10240, LOC_Os06g10280, LOC_Os06g10300, LOC_Os06g10320, LOC_Os06g10330, LOC_Os06g10370, LOC_Os06g10400, LOC_Os06g10410, LOC_Os06g10420, LOC_Os06g10430, LOC_Os06g10440, LOC_Os06g10450, LOC_Os06g10460, LOC_Os06g10470,
LOC_Os06g10540, LOC_Os06g10600, LOC_Os06g10680, LOC_Os06g10690, LOC_Os06g10700, LOC_Os06g10720, LOC_Os06g10750, LOC_Os06g10770, LOC_Os06g10780, LOC_Os06g10800, LOC_Os06g10810, LOC_Os06g10840, LOC_Os06g10900, LOC_Os06g10920, LOC_Os06g10930, LOC_Os06g10940, LOC_Os06g10950, LOC_Os06g10960, LOC_Os06g10970, LOC_Os06g10980, LOC_Os06g11010, LOC_Os06g11060, LOC_Os06g11080, LOC_Os06g11100, LOC_Os06g11110,
LOC_Os06g11120, LOC_Os06g11160, LOC_Os06g11180, LOC_Os06g11220, LOC_Os06g11230, LOC_Os06g11260, LOC_Os06g11330, LOC_Os06g11370, LOC_Os06g11400, LOC_Os06g11420, LOC_Os06g11430, LOC_Os06g11440, LOC_Os06g11520, LOC_Os06g11530, LOC_Os06g11640, LOC_Os06g11670, LOC_Os06g11700, LOC_Os06g11710, LOC_Os06g11720, LOC_Os06g11740, LOC_Os06g11790, LOC_Os06g11800, LOC_Os06g11820, LOC_Os06g11830, LOC_Os06g11850,
LOC_Os06g11870, LOC_Os06g11900, LOC_Os06g11930, LOC_Os06g11970, LOC_Os06g12000, LOC_Os06g12020, LOC_Os06g12030, LOC_Os06g12050, LOC_Os06g12060, LOC_Os06g12070, LOC_Os06g12080, LOC_Os06g12110, LOC_Os06g12120, LOC_Os06g12150, LOC_Os06g12160, LOC_Os06g12190, LOC_Os06g12210, LOC_Os06g12220, LOC_Os06g12290, LOC_Os06g12340, LOC_Os06g12360, LOC_Os06g12400, LOC_Os06g12410, LOC_Os06g12450, LOC_Os06g12460,
LOC_Os06g12490, LOC_Os06g12530, LOC_Os06g12570, LOC_Os06g12590, LOC_Os06g12600, LOC_Os06g12640, LOC_Os06g12660, LOC_Os06g12680, LOC_Os06g12780, LOC_Os06g12840, LOC_Os06g12850, LOC_Os06g12860, LOC_Os06g12890, LOC_Os06g12910, LOC_Os06g12920, LOC_Os06g12940, LOC_Os06g12950, LOC_Os06g12960, LOC_Os06g12990, LOC_Os06g13000, LOC_Os06g13010, LOC_Os06g13020, LOC_Os06g13050, LOC_Os06g13060, LOC_Os06g13070,
LOC_Os06g13090, LOC_Os06g13110, LOC_Os06g13170, LOC_Os06g13220, LOC_Os06g13330, LOC_Os06g13380, LOC_Os06g13410, LOC_Os06g13420, LOC_Os06g13440, LOC_Os06g13450, LOC_Os06g13470, LOC_Os06g13580, LOC_Os06g13600, LOC_Os06g13630, LOC_Os06g13640, LOC_Os06g13650, LOC_Os06g13660, LOC_Os06g13670, LOC_Os06g13680, LOC_Os06g13700, LOC_Os06g13710, LOC_Os06g13730, LOC_Os06g13810, LOC_Os06g13890, LOC_Os06g13910,
LOC_Os06g13950, LOC_Os06g13960, LOC_Os06g13990, LOC_Os06g13999, LOC_Os06g14010, LOC_Os06g14030, LOC_Os06g14040, LOC_Os06g14070, LOC_Os06g14080, LOC_Os06g14090, LOC_Os06g14170, LOC_Os06g14180, LOC_Os06g14190, LOC_Os06g14260, LOC_Os06g14300, LOC_Os06g14340, LOC_Os06g14490, LOC_Os06g14500, LOC_Os06g14520, LOC_Os06g14530, LOC_Os06g14540, LOC_Os06g14580, LOC_Os06g14620, LOC_Os06g14630, LOC_Os06g14650,
LOC_Os06g14690, LOC_Os06g14700, LOC_Os06g14730, LOC_Os06g14750, LOC_Os06g14770, LOC_Os06g14810, LOC_Os06g14830, LOC_Os06g14920, LOC_Os06g14940, LOC_Os06g14950, LOC_Os06g14960, LOC_Os06g15080, LOC_Os06g15110, LOC_Os06g15130, LOC_Os06g15180, LOC_Os06g15200, LOC_Os06g15210, LOC_Os06g15240, LOC_Os06g15280, LOC_Os06g15330, LOC_Os06g15360, LOC_Os06g15370, LOC_Os06g15380, LOC_Os06g15480, LOC_Os06g15520,
LOC_Os06g15550, LOC_Os06g15570, LOC_Os06g15600, LOC_Os06g15610, LOC_Os06g15640, LOC_Os06g15700, LOC_Os06g15750, LOC_Os06g15760, LOC_Os06g15800, LOC_Os06g15900, LOC_Os06g15910, LOC_Os06g15980, LOC_Os06g15995, LOC_Os06g16030, LOC_Os06g16040, LOC_Os06g16060, LOC_Os06g16110, LOC_Os06g16130, LOC_Os06g16140, LOC_Os06g16150, LOC_Os06g16170, LOC_Os06g16210, LOC_Os06g16290, LOC_Os06g16360, LOC_Os06g16390,
LOC_Os06g16440, LOC_Os06g16480, LOC_Os06g16530, LOC_Os06g16560, LOC_Os06g16620, LOC_Os06g16680, LOC_Os06g16710, LOC_Os06g16730, LOC_Os06g16840, LOC_Os06g16919, LOC_Os06g16960, LOC_Os06g16980, LOC_Os06g17050, LOC_Os06g17070, LOC_Os06g17130, LOC_Os06g17140, LOC_Os06g17250, LOC_Os06g17260, LOC_Os06g17280, LOC_Os06g17320, LOC_Os06g17400, LOC_Os06g17460, LOC_Os06g17480, LOC_Os06g17500, LOC_Os06g17510,
LOC_Os06g17560, LOC_Os06g17570, LOC_Os06g17580, LOC_Os06g17590, LOC_Os06g17610, LOC_Os06g17629, LOC_Os06g17690, LOC_Os06g17700, LOC_Os06g17730, LOC_Os06g17760, LOC_Os06g17830, LOC_Os06g17870, LOC_Os06g17880, LOC_Os06g17920, LOC_Os06g17930, LOC_Os06g17950, LOC_Os06g17960, LOC_Os06g18040, LOC_Os06g18150, LOC_Os06g18160, LOC_Os06g18690, LOC_Os06g18720, LOC_Os06g18750, LOC_Os06g18800, LOC_Os06g18860,
LOC_Os06g18920, LOC_Os06g18980, LOC_Os06g19040, LOC_Os06g19095, LOC_Os06g19110, LOC_Os06g19220, LOC_Os06g19300, LOC_Os06g19380, LOC_Os06g19390, LOC_Os06g19420, LOC_Os06g19460, LOC_Os06g19500, LOC_Os06g19540, LOC_Os06g19570, LOC_Os06g19580, LOC_Os06g19590, LOC_Os06g19610, LOC_Os06g19650, LOC_Os06g19700, LOC_Os06g19730, LOC_Os06g19770, LOC_Os06g19790, LOC_Os06g19800, LOC_Os06g19810, LOC_Os06g19820,
LOC_Os06g19854, LOC_Os06g19870, LOC_Os06g19880, LOC_Os06g19900, LOC_Os06g19940, LOC_Os06g19970, LOC_Os06g20010, LOC_Os06g20030, LOC_Os06g20050, LOC_Os06g20060, LOC_Os06g20090, LOC_Os06g20110, LOC_Os06g20130, LOC_Os06g20180, LOC_Os06g20190, LOC_Os06g20300, LOC_Os06g20354, LOC_Os06g20380, LOC_Os06g20390, LOC_Os06g20410, LOC_Os06g20440, LOC_Os06g20460, LOC_Os06g20470, LOC_Os06g20500, LOC_Os06g20520,
LOC_Os06g20530, LOC_Os06g20640, LOC_Os06g20740, LOC_Os06g20760, LOC_Os06g20840, LOC_Os06g20930, LOC_Os06g21080, LOC_Os06g21090, LOC_Os06g21099, LOC_Os06g21130, LOC_Os06g21150, LOC_Os06g21190, LOC_Os06g21290, LOC_Os06g21330, LOC_Os06g21340, LOC_Os06g21360, LOC_Os06g21380, LOC_Os06g21410, LOC_Os06g21420, LOC_Os06g21430, LOC_Os06g21470, LOC_Os06g21480, LOC_Os06g21530, LOC_Os06g21550, LOC_Os06g21640,
LOC_Os06g21650, LOC_Os06g21880, LOC_Os06g22070, LOC_Os06g22110, LOC_Os06g22130, LOC_Os06g22140, LOC_Os06g22150, LOC_Os06g22170, LOC_Os06g22180, LOC_Os06g22200, LOC_Os06g22210, LOC_Os06g22260, LOC_Os06g22280, LOC_Os06g22370, LOC_Os06g22390, LOC_Os06g22394, LOC_Os06g22400, LOC_Os06g22410, LOC_Os06g22530, LOC_Os06g22540, LOC_Os06g22590, LOC_Os06g22640, LOC_Os06g22654, LOC_Os06g22660, LOC_Os06g22690,
LOC_Os06g22820, LOC_Os06g22829, LOC_Os06g22860, LOC_Os06g23030, LOC_Os06g23040, LOC_Os06g23100, LOC_Os06g23140, LOC_Os06g23160, LOC_Os06g23180, LOC_Os06g23260, LOC_Os06g23300, LOC_Os06g23330, LOC_Os06g23380, LOC_Os06g23504, LOC_Os06g23540, LOC_Os06g23580, LOC_Os06g23620, LOC_Os06g23630, LOC_Os06g23684, LOC_Os06g23740, LOC_Os06g23750, LOC_Os06g23770, LOC_Os06g23810, LOC_Os06g23820, LOC_Os06g23860,
LOC_Os06g23930, LOC_Os06g23960, LOC_Os06g24030, LOC_Os06g24040, LOC_Os06g24130, LOC_Os06g24150, LOC_Os06g24160, LOC_Os06g24260, LOC_Os06g24320, LOC_Os06g24370, LOC_Os06g24390, LOC_Os06g24460, LOC_Os06g24480, LOC_Os06g24500, LOC_Os06g24550, LOC_Os06g24560, LOC_Os06g24610, LOC_Os06g24620, LOC_Os06g24630, LOC_Os06g24640, LOC_Os06g24830, LOC_Os06g24910, LOC_Os06g25000, LOC_Os06g25090, LOC_Os06g25130,
LOC_Os06g25150, LOC_Os06g25240, LOC_Os06g25260, LOC_Os06g25420, LOC_Os06g25460, LOC_Os06g25470, LOC_Os06g25510, LOC_Os06g25590, LOC_Os06g25940, LOC_Os06g25960, LOC_Os06g25990, LOC_Os06g26020, LOC_Os06g26080, LOC_Os06g26170, LOC_Os06g26180, LOC_Os06g26270, LOC_Os06g26280, LOC_Os06g26290, LOC_Os06g27390, LOC_Os06g27550, LOC_Os06g27570, LOC_Os06g27610, LOC_Os06g27650, LOC_Os06g27720, LOC_Os06g27860,
LOC_Os06g27920, LOC_Os06g28110, LOC_Os06g28160, LOC_Os06g28230, LOC_Os06g28260, LOC_Os06g28290, LOC_Os06g28390, LOC_Os06g28420, LOC_Os06g28520, LOC_Os06g28540, LOC_Os06g28560, LOC_Os06g28600, LOC_Os06g28700, LOC_Os06g28720, LOC_Os06g28730, LOC_Os06g28740, LOC_Os06g28750, LOC_Os06g28870, LOC_Os06g28890, LOC_Os06g28910, LOC_Os06g28950, LOC_Os06g28960, LOC_Os06g29010, LOC_Os06g29060, LOC_Os06g29100,
LOC_Os06g29190, LOC_Os06g29270, LOC_Os06g29290, LOC_Os06g29310, LOC_Os06g29330, LOC_Os06g29350, LOC_Os06g29360, LOC_Os06g29370, LOC_Os06g29380, LOC_Os06g29490, LOC_Os06g29660, LOC_Os06g29670, LOC_Os06g29690, LOC_Os06g29700, LOC_Os06g29710, LOC_Os06g29860, LOC_Os06g29880, LOC_Os06g29900, LOC_Os06g29940, LOC_Os06g30020, LOC_Os06g30030, LOC_Os06g30090, LOC_Os06g30130, LOC_Os06g30140, LOC_Os06g30210,
LOC_Os06g30230, LOC_Os06g30250, LOC_Os06g30320, LOC_Os06g30330, LOC_Os06g30390, LOC_Os06g30400, LOC_Os06g30420, LOC_Os06g30440, LOC_Os06g30460, LOC_Os06g30470, LOC_Os06g30570, LOC_Os06g30620, LOC_Os06g30650, LOC_Os06g30660, LOC_Os06g30760, LOC_Os06g30770, LOC_Os06g30790, LOC_Os06g30830, LOC_Os06g30850, LOC_Os06g30860, LOC_Os06g30870, LOC_Os06g30910, LOC_Os06g30920, LOC_Os06g30940, LOC_Os06g30960,
LOC_Os06g31010, LOC_Os06g31050, LOC_Os06g31060, LOC_Os06g31170, LOC_Os06g31210, LOC_Os06g31220, LOC_Os06g31230, LOC_Os06g31290, LOC_Os06g31340, LOC_Os06g31360, LOC_Os06g31380, LOC_Os06g31390, LOC_Os06g31400, LOC_Os06g31470, LOC_Os06g31520, LOC_Os06g31630, LOC_Os06g31650, LOC_Os06g31660, LOC_Os06g31710, LOC_Os06g31740, LOC_Os06g31760, LOC_Os06g31770, LOC_Os06g31780, LOC_Os06g31880, LOC_Os06g32110,
LOC_Os06g32220, LOC_Os06g32230, LOC_Os06g32310, LOC_Os06g32330, LOC_Os06g32340, LOC_Os06g32360, LOC_Os06g32410, LOC_Os06g32420, LOC_Os06g32430, LOC_Os06g32440, LOC_Os06g32460, LOC_Os06g32500, LOC_Os06g32520, LOC_Os06g32630, LOC_Os06g32690, LOC_Os06g32750, LOC_Os06g32840, LOC_Os06g32850, LOC_Os06g32970, LOC_Os06g33020, LOC_Os06g33040, LOC_Os06g33060, LOC_Os06g33130, LOC_Os06g33160, LOC_Os06g33170,
LOC_Os06g33190, LOC_Os06g33210, LOC_Os06g33250, LOC_Os06g33320, LOC_Os06g33340, LOC_Os06g33350, LOC_Os06g33460, LOC_Os06g33470, LOC_Os06g33520, LOC_Os06g33530, LOC_Os06g33549, LOC_Os06g33590, LOC_Os06g33600, LOC_Os06g33620, LOC_Os06g33750, LOC_Os06g33759, LOC_Os06g33910, LOC_Os06g33970, LOC_Os06g33980, LOC_Os06g34060, LOC_Os06g34070, LOC_Os06g34080, LOC_Os06g34090, LOC_Os06g34180, LOC_Os06g34360,
LOC_Os06g34400, LOC_Os06g34420, LOC_Os06g34440, LOC_Os06g34470, LOC_Os06g34520, LOC_Os06g34530, LOC_Os06g34540, LOC_Os06g34620, LOC_Os06g34630, LOC_Os06g34640, LOC_Os06g34660, LOC_Os06g34710, LOC_Os06g34730, LOC_Os06g34810, LOC_Os06g34840, LOC_Os06g34860, LOC_Os06g34880, LOC_Os06g34930, LOC_Os06g34950, LOC_Os06g34960, LOC_Os06g35160, LOC_Os06g35230, LOC_Os06g35290, LOC_Os06g35370, LOC_Os06g35390,
LOC_Os06g35470, LOC_Os06g35490, LOC_Os06g35500, LOC_Os06g35510, LOC_Os06g35524, LOC_Os06g35574, LOC_Os06g35580, LOC_Os06g35730, LOC_Os06g35740, LOC_Os06g35770, LOC_Os06g35790, LOC_Os06g35840, LOC_Os06g35890, LOC_Os06g35900, LOC_Os06g35950, LOC_Os06g35990, LOC_Os06g36000, LOC_Os06g36010, LOC_Os06g36030, LOC_Os06g36040, LOC_Os06g36080, LOC_Os06g36160, LOC_Os06g36170, LOC_Os06g36220, LOC_Os06g36230,
LOC_Os06g36250, LOC_Os06g36370, LOC_Os06g36400, LOC_Os06g36430, LOC_Os06g36510, LOC_Os06g36630, LOC_Os06g36650, LOC_Os06g36660, LOC_Os06g36700, LOC_Os06g36710, LOC_Os06g36740, LOC_Os06g36770, LOC_Os06g36810, LOC_Os06g36830, LOC_Os06g36880, LOC_Os06g36910, LOC_Os06g36920, LOC_Os06g36930, LOC_Os06g36940, LOC_Os06g37000, LOC_Os06g37020, LOC_Os06g37070, LOC_Os06g37130, LOC_Os06g37140, LOC_Os06g37170,
LOC_Os06g37190, LOC_Os06g37280, LOC_Os06g37300, LOC_Os06g37340, LOC_Os06g37364, LOC_Os06g37410, LOC_Os06g37430, LOC_Os06g37440, LOC_Os06g37460, LOC_Os06g37490, LOC_Os06g37530, LOC_Os06g37600, LOC_Os06g37620, LOC_Os06g37630, LOC_Os06g37640, LOC_Os06g37710, LOC_Os06g37740, LOC_Os06g37800, LOC_Os06g37830, LOC_Os06g37870, LOC_Os06g37880, LOC_Os06g38050, LOC_Os06g38056, LOC_Os06g38130, LOC_Os06g38140
